# Cyb5b
Organism: Mus musculus (translated from human by orthology)
Identifier: Q9CQX2
Protein name: Cytochrome b5 type B

Regulation collected from pathway and interaction resources:
Foxp3 (Forkhead box protein P3) regulates transcription of Cyb5b [HTRIdb; PMID 20554955]
Binding partners, no direction known: Mfsd5 [HuRI, IntAct; PMID 32296183]